Glycerophospholipid metabolism - Pseudomonas maumuensis
KEGG pathway pmam00564
Organism: Pseudomonas maumuensis (Prokaryotes > Bacteria > other Gammaproteobacteria > Pseudomonas)
Projected from a reference pathway through KEGG orthologs, so not all of it need apply to this organism.
Class: Metabolism > Lipid metabolism

## Phosphatidylethanolamine (PE) biosynthesis, PA => PS => PE (module M00093, complete in this genome)
Step 1: Phosphatidate => CDP-diacylglycerol. CTP + Phosphatidate <=> Diphosphate + CDP-diacylglycerol (R01799, EC 2.7.7.41). Catalysed by phosphatidate cytidylyltransferase: KSS90_03880, KSS90_06055.
Step 2: CDP-diacylglycerol => Phosphatidylserine. CDP-diacylglycerol + L-Serine <=> CMP + Phosphatidylserine (R01800, EC 2.7.8.8). Catalysed by CDP-diacylglycerol---serine O-phosphatidyltransferase: pssA (KSS90_22105).
Step 3: Phosphatidylserine => Phosphatidylethanolamine. Phosphatidylserine <=> Phosphatidylethanolamine + CO2 (R02055, EC 4.1.1.65). Catalysed by phosphatidylserine decarboxylase: psd (KSS90_22905).

## Further reactions
* 1,2-Diacyl-sn-glycerol => Phosphatidate. ATP + 1,2-Diacyl-sn-glycerol <=> ADP + Phosphatidate (R02240, EC 2.7.1.107). Catalysed by diacylglycerol kinase (ATP): KSS90_19670.
* sn-Glycero-3-phosphocholine => sn-Glycerol 3-phosphate + Choline. sn-Glycero-3-phosphocholine + H2O <=> Choline + sn-Glycerol 3-phosphate (R01030, EC 3.1.4.46). Catalysed by glycerophosphoryl diester phosphodiesterase: KSS90_17595, KSS90_20560.
* sn-Glycerol 3-phosphate <=> Glycerone phosphate. sn-Glycerol 3-phosphate + NAD+ <=> Glycerone phosphate + NADH + H+ (R00842, EC 1.1.1.94). Catalysed by glycerol-3-phosphate dehydrogenase (NAD(P)+): KSS90_08880.
* 1-Acyl-sn-glycerol 3-phosphate => Phosphatidate. Phosphatidate + CoA <=> 1-Acyl-sn-glycerol 3-phosphate + Acyl-CoA (R02241, EC 2.3.1.51). Catalysed by 1-acyl-sn-glycerol-3-phosphate acyltransferase: KSS90_18890, KSS90_00060.
* sn-Glycerol 3-phosphate <=> Glycerone phosphate. sn-Glycerol 3-phosphate + NADP+ <=> Glycerone phosphate + NADPH + H+ (R00844, EC 1.1.1.94). Catalysed by glycerol-3-phosphate dehydrogenase (NAD(P)+): KSS90_08880.
* sn-Glycerol 3-phosphate <=> Glycerone phosphate. sn-Glycerol 3-phosphate + FAD <=> Glycerone phosphate + FADH2 (R00848, EC 1.1.5.3). Catalysed by glycerol-3-phosphate dehydrogenase: glpD (KSS90_20185).
* sn-Glycerol 3-phosphate => 1-Acyl-sn-glycerol 3-phosphate. sn-Glycerol 3-phosphate + Acyl-CoA <=> 1-Acyl-sn-glycerol 3-phosphate + CoA (R00851, EC 2.3.1.15). Catalysed by glycerol-3-phosphate O-acyltransferase: plsB (KSS90_05955).
* sn-Glycerol 3-phosphate => 1-Acyl-sn-glycerol 3-phosphate. Acyl phosphate + sn-Glycerol 3-phosphate <=> 1-Acyl-sn-glycerol 3-phosphate + Orthophosphate (R12241, EC 2.3.1.275). Catalysed by acyl phosphate:glycerol-3-phosphate acyltransferase: plsY (KSS90_02125).
* Ethanolamine <=> Acetaldehyde. Ethanolamine <=> Acetaldehyde + Ammonia (R00749, EC 4.3.1.7). Catalysed by ethanolamine ammonia-lyase large subunit: KSS90_02980; ethanolamine ammonia-lyase small subunit: eutC (KSS90_02975).
* sn-Glycero-3-phosphoethanolamine => Ethanolamine + sn-Glycerol 3-phosphate. sn-Glycero-3-phosphoethanolamine + H2O <=> Ethanolamine + sn-Glycerol 3-phosphate (R01470, EC 3.1.4.46). Catalysed by glycerophosphoryl diester phosphodiesterase: KSS90_17595, KSS90_20560.
* CDP-diacylglycerol => Phosphatidylglycerophosphate. CDP-diacylglycerol + sn-Glycerol 3-phosphate <=> CMP + Phosphatidylglycerophosphate (R01801, EC 2.7.8.5). Catalysed by CDP-diacylglycerol---glycerol-3-phosphate 3-phosphatidyltransferase: KSS90_03905, pgsA (KSS90_09925).
* Phosphatidylglycerophosphate => Phosphatidylglycerol. Phosphatidylglycerophosphate + H2O <=> Phosphatidylglycerol + Orthophosphate (R02029, EC 3.1.3.27). Catalysed by phosphatidylglycerophosphatase A: KSS90_02820.
* Phosphatidylglycerol => Cardiolipin. 2 Phosphatidylglycerol <=> Cardiolipin + Glycerol (R07390, EC 2.7.8.-). Catalysed by cardiolipin synthase A/B: clsB (KSS90_12555), cls (KSS90_25290).
* Phosphatidylglycerol => Cardiolipin. Phosphatidylglycerol + Phosphatidylethanolamine <=> Cardiolipin + Ethanolamine (R11062, EC 2.7.8.-). Catalysed by cardiolipin synthase C: KSS90_24840.

## Modules complete in this genome
* Phosphatidylethanolamine (PE) biosynthesis, PA => PS => PE (M00093)
